L-histidine degradation into L-glutamate in Sporomusa termitida

Class: Amino-acid degradation. Proteins placed by automatic annotation (unreviewed entries).

Sub-pathway: N-formimidoyl-L-glutamate from L-histidine
Step 1 of 3: histidine ammonia-lyase (EC 4.3.1.3). Genes: hutH_2 (SPTER_36320, A0A517DXX3)
  L-histidine = trans-urocanate + NH4(+) [RHEA:21232]
Step 2 of 3: urocanate hydratase (EC 4.2.1.49). Genes: hutU (SPTER_12820, A0A517DRJ8)
  4-imidazolone-5-propanoate = trans-urocanate + H2O [RHEA:13101]
Step 3 of 3: imidazolonepropionase (EC 3.5.2.7). Genes: hutI_1 (SPTER_12830, A0A517DRJ0)
  4-imidazolone-5-propanoate + H2O = N-formimidoyl-L-glutamate [RHEA:23660]

Not placed at a step:
Other members. Genes: SPTER_12840 (A0A517DRI6)
